Organism: Brassica rapa FPsc
Source: Brapa_FPscCyc table of 20180702 (computationally predicted pathway/genome database)

Steps:
1. 5,6,7,8-tetrahydrobiopterin + L-tyrosine + dioxygen => L-dopa + 4a-hydroxy-L-erythro-5,6,7,8-tetrahydrobiopterin (EC 1.14.16.2)
   no enzyme is linked to this step in the database
2. L-dopa + 2-oxoglutarate <=> 3-(3,4-dihydroxyphenyl)pyruvate + L-glutamate (EC 2.6.1.49)
   no enzyme is linked to this step in the database
3. 3-(3,4-dihydroxyphenyl)pyruvate + NAD(P)H + H+ => (R)-3-(3,4-dihydroxyphenyl)lactate + NAD(P)+ (EC 1.1.1.237)
   no enzyme is linked to this step in the database
4. (R)-3-(3,4-dihydroxyphenyl)lactate + (E)-caffeoyl-CoA => rosmarinate + coenzyme A (EC 2.3.1.140)
   enzyme: rosmarinic acid synthase, encoded by Brara.B00069, Brara.B00070, Brara.C00090, Brara.J02848

Genes (4): Brara.B00069, Brara.B00070, Brara.C00090, Brara.J02848

This is the pathway rosmarinic acid biosynthesis II

Identifier: PWY-5049
Pathway class: Rosmarinate Biosynthesis
Evidence in the reference record: computational

Summary (from the reference record of this pathway):
General background: Rosmarinic acid (RA) is an ester of caffeic acid and 3,4-dihydrophenyllactic acid and is widely spread in species of the Lamiaceae and Boraginaceae [PMID 12482446] but also occurs in lower plants such as ferns and hornworts [PMID 12721853]. RA biosynthesis has been first investigated in Mentha arvense and Mentha piperita [PMID 5484678] confirming the involvement of two parallel pathways for the making of rosmarinic acid. The metabolic origin for the formation of the two crucial compounds coumaroyl-CoA and 4-hydroxyphenyllactate was identified as L-phenylalanine and L-tyrosine, respectively. Further research led to the clarification of the biosynthetic route in Coleus blumei (syn. Solenostemon scutellarioides) [PMID 12482446]. About the pathway: The most experimental support for the RA biosynthesis has been obtained from species of the Lamiaceae family (Coleus blumei, Anchusa officinalis) elucidating the detailed enzymatic steps resulting in the formation of RA (rosmarinic acid biosynthesis I). However, several enzymes of this pathway possess the ability to convert different substrates with comparable efficiency indicating that the production of rosmarinic acid may also be accomplished via a pathway variant (this pathway). Two crucial steps in the RA biosynthetic route comprise the reduction of 4-hydroxyphenylpyruvate to 4-hydroxyphenyllactate (hydroxyphenylpyruvate reductase - [PMID 15284489]) and the subsequent connection of this RA intermediate with coumaroyl-CoA in a transesterification reaction catalyzed by rosmarinic acid synthase. In addition to their usual monohydroxylated substrates both enzymes convert readily the corresponding dihydroxylated substrates to 3,4-dihydroxyphenyllactic acid (DHPL) [PMID 15284489]and rosmarinic acid, respectively. The enzyme catalyzing the entry step into this potential pathway is tyrosine hydroxylase (EC 1.14.16.2) and has been purified from Portulaca grandiflora. The formation of L-3,4-dihydroxyphenylalanine (DOPA) can also be accomplished by the action of polyphenol oxidases (EC 1.10.3.1) (e.g. [PMID 7948897]). The following reaction (transamination to 3,4-dihydroxypyruvate) has been found to be occurring in animals and bacteria but remains to be validated for plants. It is not known precisely at what stage in the rosmarinic acid biosynthesis the two hydroxygroups in the 3- and 3'-position of the phenolic rings are introduced. At present the depicted pathway can not be ruled out but it is more likely that the major biogenesis of RA proceeds via the pathway described in rosmarinic acid biosynthesis I.
